EMBL GEMs Nafulsella turpanensis ZLM 10, a genome-scale metabolic model of Nafulsella turpanensis ZLM 10: subsystems with one or two reactions
The model file names no subsystems; reactions are grouped by the subsystem or pathway that their identifiers have in BiGG, VMH, KEGG or MetaCyc, so a group may be only a fragment of its pathway.

- 2-Oxoglutarate + H+ + Isochorismate -> 2-Succinyl-6-hydroxy-2,4-cyclohexadiene-1-carboxylate + CO2 + Pyruvate in the cytosol. 2 succinyl 6 hydroxy 2 4 cyclohexadiene 1 carboxylate synthase (EC 2.2.1.9, 2.5.1.64, 4.1.1.71), encoded by WP_017731427.1.
Subsystem: Ubiquinone and other terpenoid-quinone biosynthesis

- CoA + 3-Oxoadipyl-CoA -> Acetyl-CoA + Succinyl-CoA in the cytosol. 3-oxoadipyl-CoA thiolase (EC 2.3.1.174), encoded by WP_017731310.1.
Subsystem: Benzoate degradation

- Acetyl phosphate + H2O -> Acetate + H+ + Phosphate in the cytosol. Acylphosphatase (2) (EC 3.6.1.7), encoded by WP_017731249.1.
Subsystem: Pyruvate Met

- DAMP + DATP <-> 2 DADP in the cytosol. Adenylate kinase (d form), encoded by WP_017732795.1.
- ATP + H+ + Sulfate -> Adenosine 5'-phosphosulfate + Diphosphate in the cytosol. Sulfate adenylyltransferase (EC 2.7.7.4), encoded by WP_017731994.1 and WP_017731995.1.
Subsystem: Nucleotides

- 5-amino-1-(5-phospho-D-ribosyl)imidazole + CO2 <-> 5-amino-1-(5-phospho-D-ribosyl)imidazole-4-carboxylate + H+ in the cytosol. Phosphoribosylaminoimidazole carboxylase (EC 4.1.1.21), encoded by WP_017733104.1 and WP_017733105.1.
Subsystem: IMP Biosynthesis

- 2-Oxoglutarate + D-Alanine <-> D-Glutamate + Pyruvate in the cytosol. D-alanine transaminase (EC 2.6.1.21), encoded by WP_017731004.1.
Subsystem: Stickland Reaction

- D-Glyceraldehyde + H+ + NADPH -> Glycerol + NADP+ in the cytosol. Alcohol dehydrogenase  glycerol  NADP (EC 1.1.1.72), encoded by WP_017732673.1 or WP_017733817.1.
- D-Glyceraldehyde + H2O + NAD+ -> (R)-Glycerate + 2 H+ + NADH in the cytosol. D-Glyceraldehyde dehydrogenase (EC 1.2.1.3), encoded by WP_017733971.1.
Subsystem: Glycerolipid metabolism

- Hydrogen peroxide + Methanol -> Formaldehyde + 2 H2O in the cytosol. Peroxidase (multiple substrates) (EC 1.11.1.7), encoded by WP_017732302.1.
- Formaldehyde + H2O + NAD+ -> Formate + 2 H+ + NADH in the cytosol. Aldehyde dehydrogenase  formaldehyde  NAD (EC 1.2.1.46), encoded by WP_017732869.1 or WP_017733971.1.
Subsystem: Redox Metabolism

- 199 H2O + Amylose (n=300 repeat units, alpha-1,4-glc) -> 100 D-Glucose + 100 Maltose in the extracellular space. Amylose hydrolysis by alpha-1,4-amylase, encoded by WP_017731722.1.
Subsystem: Starch metabolism

- Chorismate + Ammonium -> Anthranilate + H+ + H2O + Pyruvate in the cytosol. Anthranilate synthase 2 (EC 4.1.3.27), encoded by WP_017730013.1 and WP_017733648.1.
Subsystem: Phenylalanine, tyrosine and tryptophan biosynthesis

- NAD+ + R R 2 3 Butanediol <-> H+ + NADH + R Acetoin in the cytosol. R R  butanediol dehydrogenase (EC 1.1.1.4), encoded by WP_017732872.1.
- CO2 + H2O <-> H+ + Bicarbonate in the cytosol. HCO3 equilibration reaction (EC 4.2.1.1), encoded by WP_017733407.1 or WP_017733408.1 (can also be spontaneous).
Subsystem: Butanoate metabolism

- ATP + Deoxyadenosine -> ADP + DAMP + H+ in the cytosol. Deoxyadenosine kinase (EC 2.7.1.76), encoded by WP_017729886.1.
Subsystem: Purine metabolism

- D-Alanine + H2O + O2 -> Hydrogen peroxide + Ammonium + Pyruvate in the cytosol. D amino acid oxidase (EC 1.4.3.3), encoded by WP_017732058.1.
- L-Alanine + Reduced glutathione -> Cys-Gly + 5 L Glutamyl L alanine in the cytosol. G glutamyltransferase (EC 2.3.2.2), encoded by WP_017734096.1.
Subsystem: Other Amino Acid Metabolism

- Dihydroneopterin -> Glycolaldehyde + 2 Amino 4 hydroxy 6 hydroxymethyl 7 8 dihydropteridine in the cytosol. Dihydroneopterin aldolase, encoded by WP_017731476.1 or WP_017732122.1.
- Chorismate + Ammonium -> 4-amino-4-deoxychorismate + H2O in the cytosol. PABB (EC 2.6.1.85), encoded by WP_017731683.1.
Subsystem: Folate biosynthesis

- (S)-Dihydroorotate + Menaquinone 6 <-> Orotate + Menaquinol 6 in the cytosol. DHORD3 (EC 1.3.3.1), no gene assigned.
Subsystem: UTP/CTP de novo Synthesis

- H+ + NADH + 6,7-Dihydrobiopterin -> NAD+ + Tetrahydrobiopterin in the cytosol. 6,7-dihydropteridine reductase (EC 1.5.1.34), encoded by WP_017732452.1.
Subsystem: Tetrahydrobiopterin

- Farnesyl diphosphate + 7 Isopentenyl diphosphate -> 7 Diphosphate + All trans Decaprenyl diphosphate in the cytosol. Decaprenyl synthase (EC 2.5.1.91), encoded by WP_017730019.1.
- Isopentenyl diphosphate + All trans Decaprenyl diphosphate -> Diphosphate + Undecaprenyl diphosphate in the cytosol. Undecaprenyl-diphosphate synthase, encoded by WP_017730019.1.
Subsystem: Polyprenyl Metabolism

- 2 Fe3+ [extracellular space] + Ubiquinol [cytosol] -> 2 Fe2+ [extracellular space] + 2 H+ [extracellular space] + Ubiquinone [cytosol]. Quinon:iron(III) oxidoreductase, no gene assigned.
- 3 H+ [cytosol] + NADH [cytosol] + Ubiquinone [cytosol] -> NAD+ [cytosol] + 2 H+ [extracellular space] + Ubiquinol [cytosol]. NADH dehydrogenase, encoded by WP_017733874.1.
Subsystem: Energy Metabolism

- FMN + H+ + NADPH -> NADP+ + Flavin mononucleotide reduced in the cytosol. FMN reductase  NADPH dependent, no gene assigned.
Subsystem: Membrane bioenergetics

- 3 H2O + Beta-1,3/1,4-glucan (Barley, n=4, Glc beta1->3,4 Glc) -> 4 D-Glucose in the cytosol. Glucan hydrolysis by beta-1,4- and beta-1,3 glucosidase, encoded by WP_017732076.1 or WP_017732078.1.
- 5 H2O + Beta-1,3/1,4-glucan (Barley, n=6, Glc beta1->3,4 Glc) -> 6 D-Glucose in the cytosol. Glucan hydrolysis by beta-1,4- and beta-1,3 glucosidase, encoded by WP_017732076.1 or WP_017732078.1.
Subsystem: Glucan Metabolism

- Glycine + H2O + O2 -> Glyoxylate + Hydrogen peroxide + Ammonium in the cytosol. Glycine oxidase (EC 1.4.3.19, 1.4.3.3), encoded by WP_017732058.1.
- Glyoxylate + H2O + NAD+ -> 2 H+ + NADH + Oxalate in the cytosol. Glyoxylate oxidase, encoded by WP_017733971.1.
Subsystem: Glyoxylate and dicarboxylate metabolism

- 1124 H2O + Glycogen (n=1500 repeat units) (glc alpha 1,4/6 glc) -> 750 D-Glucose + 375 Maltose in the extracellular space. Glycogen hydrolysis by samylases, encoded by WP_017731722.1.
Subsystem: Glycogen Metabolism

- 2 Reduced glutathione + Hydrogen peroxide -> Oxidized glutathione + 2 H2O in the cytosol. Glutathione peridoxase (EC 1.11.1.9), encoded by WP_017731775.1.
- ATP + 2 H2O + 5-Oxoproline -> ADP + L-Glutamate + H+ + Phosphate in the cytosol. 5-Oxoproline amidohydrolase (ATP-hydrolysing) (ir) (EC 3.5.2.9), encoded by WP_017732473.1.
Subsystem: Glutathione metabolism

- Isocitrate + NAD+ <-> 2-Oxoglutarate + CO2 + NADH in the cytosol. Isocitrate dehydrogenase (NAD) (EC 1.1.1.41), encoded by WP_017731300.1.
Subsystem: Citrate cycle (TCA cycle)

- Acetyl-CoA + 20 H+ + 7 Malonyl-CoA + 14 NADPH -> 7 CO2 + 8 CoA + 6 H2O + Hexadecanoate (n-C16:0) + 14 NADP+ in the cytosol. B-ketoacyl synthetase (palmitate, n-C16:0) (EC 2.3.1.85), encoded by WP_017732969.1 and WP_017733921.1.
Subsystem: Fatty acid elongation

- D-Lactate + Menaquinone 6 -> Pyruvate + Menaquinol 6 in the cytosol. LDH D1, encoded by WP_017730630.1.
Subsystem: Respiratory chain

- H2O + Laminaribiose -> 2 D-Glucose in the cytosol. Laminaribiase, encoded by WP_017732078.1.
- 14 H2O + Laminarin (n=30 repeat units, beta -1,3 glc) -> 15 Laminaribiose in the extracellular space. Laminarinase (extracellular), encoded by WP_017732076.1.
Subsystem: Laminarine Metabolism

- GTP + H+ + D-Mannose 1-phosphate -> GDP-D-mannose + Diphosphate in the cytosol. Mannose 1 phosphate guanylyltransferase (EC 2.7.7.13), encoded by WP_017733576.1.
- NAD+ + D-Sorbitol -> D-Fructose + H+ + NADH in the cytosol. D sorbitol dehydrogenase  D fructose producing (EC 1.1.1.15), encoded by WP_017733858.1.
Subsystem: Fructose and mannose metabolism

- H+ + NADPH + 0.5 O2 -> H2O + NADP+ in the cytosol. Mehler reaction (EC 1.6.3.2), encoded by WP_017730573.1.
Subsystem: Photosynthesis

- CoA + NAD+ + Propanal <-> H+ + NADH + Propanoyl-CoA in the cytosol. Methylmalonate-semialdehyde dehydrogenase (propanol) (EC 1.2.1.87), no gene assigned.
Subsystem: 1 2 Propanediol Catabolism

- 3 H2O + 3 NADP+ + Methanethiol <-> 4 H+ + Methanesulfonate + 3 NADPH in the cytosol. Metanesulfonate reductase  NADPH2 (EC 1.8.2.2), no gene assigned.
- 8 H+ + Sulfite + 3 Ferredoxin (reduced form 4:2) -> 3 H2O + Hydrogen sulfide + 3 Ferredoxin (oxidized form 4:2) in the cytosol. Sulfite reductase (ferredoxin dependent), no gene assigned.
Subsystem: Sulfur metabolism

- H+ + Ammonia <-> Ammonium in the cytosol. Ammomnium proton dissociation, spontaneous (no gene).
Subsystem: Other

- ATP + H2O -> ADP + H+ + Phosphate in the cytosol. Nucleoside-triphosphatase (ATP) (EC 3.6.4.9), encoded by WP_017730627.1 or WP_017733337.1 or WP_017733432.1.
- ATP + H2O -> ADP + H+ + Phosphate in the cytosol. ATP maintenance requirement (EC 3.6.1.15, 3.6.1.3, 3.6.1.5), spontaneous (no gene).
Subsystem: Biomass and maintenance functions

- Nitrate + Reduced thioredoxin -> H2O + Nitrite + Oxidized thioredoxin in the cytosol. NTRARz, encoded by WP_017733435.1.
Subsystem: Nitrite metabolism

- Phenylacetic acid [extracellular space] <-> Phenylacetic acid [periplasm]. Phenylacetic acid transport via outer membrane porin, encoded by WP_017730785.1.
Subsystem: Aromatic Acid Breakdown

- H+ + Pyruvate + Lipoamide -> CO2 + S-Acetyldihydrolipoamide in the cytosol. Pyruvate dehydrogenase (lipoamide) (EC 1.2.4.1), encoded by WP_017732400.1.
- CoA + S-Acetyldihydrolipoamide <-> Acetyl-CoA + Dihydrolipoamide in the cytosol. Pyruvate dehydrogenase (dihydrolipoamide) reversible (EC 2.3.1.12), no gene assigned.
Subsystem: Gluconeogenesis

- O2 + L-Phenylalanine + Tetrahydrobiopterin -> H2O + L-Tyrosine + 6,7-Dihydrobiopterin in the cytosol. L-Phenylalanine,tetrahydrobiopterin:oxygen oxidoreductase (4-hydroxylating) Phenylalanine, tyrosine and tryptophan biosynthesis EC:1.14.16.1, encoded by WP_017731411.1.
Subsystem: Homogentisate Pathway

- ATP + Bicarbonate + Propanoyl-CoA -> ADP + H+ + (S)-Methylmalonyl-CoA + Phosphate in the cytosol. Propionyl-CoA carboxylase (EC 6.4.1.3), encoded by WP_017731199.1.
Subsystem: Propanoate metabolism

- ATP + Diphosphate -> ADP + Inorganic triphosphate in the cytosol. Polyphosphate kinase, encoded by WP_017732223.1 or WP_017733475.1.
- ATP + Phosphate -> ADP + Diphosphate in the cytosol. Polyphosphate kinase, encoded by WP_017733475.1.
Subsystem: Respiration

- O2 + Pyridoxine -> Hydrogen peroxide + Pyridoxal in the cytosol. Pyridoxine oxidase (EC 1.4.3.5), encoded by WP_017729873.1 or WP_017733405.1.
Subsystem: Vitamin B6 metabolism

- 2 Hydrogen peroxide + Pyridoxamine -> 2 H2O + Ammonium + 0.5 O2 + Pyridoxal in the cytosol. Pyridoxal oxidase (EC 1.4.3.5), encoded by WP_017729873.1.
Subsystem: Pyridoxine Metabolism

- H2O + Raffinose -> D-Fructose + Melibiose in the cytosol. Raffinose hydrolyzing enzyme (EC 3.2.1.26), encoded by WP_017730601.1.
Subsystem: Raffinose Metabolism

- H2O + Raffinose -> D-Fructose + Melibiose in the periplasm. Raffinose hydrolase (EC 3.2.1.26), encoded by WP_017730601.1.
Subsystem: Alternate Carbon source

- H+ [extracellular space] + Ribitol [extracellular space] -> H+ [cytosol] + Ribitol [cytosol]. Ribitol transport in via proton symporter, no gene assigned.
- NAD+ + Ribitol <-> H+ + NADH + D-Ribulose in the cytosol. Ribitol dehydrogenase (EC 1.1.1.56), encoded by WP_017733861.1.
Subsystem: Pentose and glucuronate interconversions

- H+ [extracellular space] + D-Sorbitol [extracellular space] -> H+ [cytosol] + D-Sorbitol [cytosol]. D sorbitol transport in via proton symport, no gene assigned.
Subsystem: Secondary transporters

- D-Fructose 6-phosphate + UDPglucose -> H+ + Sucrose 6-phosphate + UDP in the cytosol. Sucrose phosphate synthase (EC 2.4.1.14), encoded by WP_017730231.1.
Subsystem: Glycogen and sucrose metabolism

- Pyruvate + L-Serine <-> L-Alanine + Hydroxypyruvate in the cytosol. Serine-pyruvate aminotransferase (EC 2.6.1.51), no gene assigned.
Subsystem: Alanine, aspartate and glutamate metabolism

- ATP [cytosol] + H2O [cytosol] + Succinate [extracellular space] -> ADP [cytosol] + H+ [cytosol] + Phosphate [cytosol] + Succinate [cytosol]. Succinate transport via ABC system, encoded by WP_017730503.1.
Subsystem: SUCC transport

- ATP [cytosol] + H2O [cytosol] + Sucrose [extracellular space] -> ADP [cytosol] + H+ [cytosol] + Phosphate [cytosol] + Sucrose [cytosol]. Sucrose transport in via ABC transport, no gene assigned.
Subsystem: SUC transport

- Hydrogen peroxide + Reduced thioredoxin -> 2 H2O + Oxidized thioredoxin in the cytosol. Hydrogen peroxide reductase (thioredoxin) (EC 1.11.1.16), encoded by (WP_017731547.1 and WP_017731645.1) or (WP_017731645.1 and WP_017731950.1) or (WP_017731645.1 and WP_017733320.1).
Subsystem: Cofactor and Prosthetic Group Metabolism

- H2O + UDP-N-acetyl-D-glucosamine -> N-Acetyl-D-mannosamine + H+ + UDP in the cytosol. UDP-N-acetyl-D-glucosamine 2-epimerase (Hydrolysis) (EC 5.1.3.7), encoded by WP_017730058.1.
Subsystem: Aminosugar metabolism

- 2 H+ + H2O + Urea -> CO2 + 2 Ammonium in the cytosol. Urease (EC 3.5.1.5), no gene assigned.
Subsystem: UREA CYCLE